CDP-diacylglycerol biosynthesis in Rufibacter hautae

Class: Phospholipid metabolism. Proteins placed by automatic annotation (unreviewed entries).

Sub-pathway: CDP-diacylglycerol from sn-glycerol 3-phosphate
Step 3 of 3: phosphatidate cytidylyltransferase (EC 2.7.7.41). Genes: FOA19_06235 (A0A5B6TLI8)
  a 1,2-diacyl-sn-glycero-3-phosphate + CTP + H(+) = a CDP-1,2-diacyl-sn-glycerol + diphosphate [RHEA:16229]
